L-serine biosynthesis in Ferrithrix thermotolerans DSM 19514

Class: Amino-acid biosynthesis. Proteins placed by automatic annotation (unreviewed entries).

Sub-pathway: L-serine from 3-phospho-D-glycerate
Step 1 of 3: phosphoglycerate dehydrogenase (EC 1.1.1.95); 2-oxoglutarate reductase (EC 1.1.1.399). Genes: SAMN02745225_01304 (A0A1M4VFQ6)
  (2R)-3-phosphoglycerate + NAD(+) = 3-phosphooxypyruvate + NADH + H(+) [RHEA:12641]
  (R)-2-hydroxyglutarate + NAD(+) = 2-oxoglutarate + NADH + H(+) [RHEA:49612]
Step 2 of 3: phosphoserine transaminase (EC 2.6.1.52). Genes: SAMN02745225_00737 (A0A1M4TVP5)
  O-phospho-L-serine + 2-oxoglutarate = 3-phosphooxypyruvate + L-glutamate [RHEA:14329]
  4-(phosphooxy)-L-threonine + 2-oxoglutarate = (R)-3-hydroxy-2-oxo-4-phosphooxybutanoate + L-glutamate [RHEA:16573]
